# Lysine degradation - Pezoporus occidentalis (night parrot)
KEGG pathway pocc00310
Organism: Pezoporus occidentalis (night parrot) (Eukaryotes > Animals > Birds > Psittaciformes)
Projected from a reference pathway through KEGG orthologs, so not all of it need apply to this organism.
Only part of this genome's gene assignments is listed here.
Class: Metabolism > Amino acid metabolism

Lysine degradation, lysine => saccharopine => acetoacetyl-CoA (module M00032, partly present)
Step 1: L-Lysine => N6-(L-1,3-Dicarboxypropyl)-L-lysine. N6-(L-1,3-Dicarboxypropyl)-L-lysine + NADP+ + H2O <=> L-Lysine + 2-Oxoglutarate + NADPH + H+ (R00716, EC 1.5.1.8). Catalysed by alpha-aminoadipic semialdehyde synthase: AASS (134159097).
Step 2: N6-(L-1,3-Dicarboxypropyl)-L-lysine <=> L-2-Aminoadipate 6-semialdehyde. N6-(L-1,3-Dicarboxypropyl)-L-lysine + NAD+ + H2O <=> L-Glutamate + L-2-Aminoadipate 6-semialdehyde + NADH + H+ (R02313, EC 1.5.1.9). Catalysed by alpha-aminoadipic semialdehyde synthase: AASS.
Step 3: L-2-Aminoadipate 6-semialdehyde => L-2-Aminoadipate. Reaction R03102 or R03103.
Step 4: L-2-Aminoadipate <=> 2-Oxoadipate. L-2-Aminoadipate + 2-Oxoglutarate <=> 2-Oxoadipate + L-Glutamate (R01939, EC 2.6.1.39). Catalysed by kynurenine/2-aminoadipate aminotransferase: AADAT (134165683).
Step 5: 2-Oxoadipate + Enzyme N6-(lipoyl)lysine => [Dihydrolipoyllysine-residue succinyltransferase] S-glutaryldihydrolipoyllysine. 2-Oxoadipate + Enzyme N6-(lipoyl)lysine <=> [Dihydrolipoyllysine-residue succinyltransferase] S-glutaryldihydrolipoyllysine + CO2 (R01940, EC 1.2.4.-). Catalysed by 2-oxoadipate dehydrogenase E1 component: DHTKD1 (134161114). Alternatively: 2-Oxoadipate + Thiamin diphosphate <=> 4-Carboxy-1-hydroxybutyryl-ThPP + CO2 (R13166, EC 1.2.4.-). Catalysed by 2-oxoadipate dehydrogenase E1 component: DHTKD1. Then: 4-Carboxy-1-hydroxybutyryl-ThPP + Enzyme N6-(lipoyl)lysine <=> [Dihydrolipoyllysine-residue succinyltransferase] S-glutaryldihydrolipoyllysine + Thiamin diphosphate (R13167, EC 1.2.4.-). Catalysed by 2-oxoadipate dehydrogenase E1 component: DHTKD1.
Step 6: [Dihydrolipoyllysine-residue succinyltransferase] S-glutaryldihydrolipoyllysine => Glutaryl-CoA. Glutaryl-CoA + Enzyme N6-(dihydrolipoyl)lysine <=> CoA + [Dihydrolipoyllysine-residue succinyltransferase] S-glutaryldihydrolipoyllysine (R02571, EC 2.3.1.61). Catalysed by 2-oxoglutarate dehydrogenase E2 component (dihydrolipoamide succinyltransferase): DLST (134166492).
Alternative to steps 5-6: 2-Oxoadipate => Glutaryl-CoA. 2-Oxoadipate + CoA + NAD+ <=> Glutaryl-CoA + CO2 + NADH + H+ (R01933, EC 1.2.1.-). Catalysed by dihydrolipoyl dehydrogenase: DLD (134173858); 2-oxoglutarate dehydrogenase E2 component (dihydrolipoamide succinyltransferase): DLST; 2-oxoadipate dehydrogenase E1 component: DHTKD1.
Step 7: New starting compound: Enzyme N6-(dihydrolipoyl)lysine => Enzyme N6-(lipoyl)lysine. Enzyme N6-(dihydrolipoyl)lysine + NAD+ <=> Enzyme N6-(lipoyl)lysine + NADH + H+ (R07618, EC 1.8.1.4). Catalysed by dihydrolipoyl dehydrogenase: DLD.
Step 8: From the product of step 6: Glutaryl-CoA => Crotonoyl-CoA. Reaction R02488.
Step 9: Crotonoyl-CoA => (S)-3-Hydroxybutanoyl-CoA. (S)-3-Hydroxybutanoyl-CoA <=> Crotonoyl-CoA + H2O (R03026, EC 4.2.1.17). Catalysed by enoyl-CoA hydratase: ECHS1 (134155714); enoyl-CoA hydratase / 3-hydroxyacyl-CoA dehydrogenase / 3,2-trans-enoyl-CoA isomerase: EHHADH (134157533); enoyl-CoA hydratase / long-chain 3-hydroxyacyl-CoA dehydrogenase: HADHA (134165628).
Step 10: (S)-3-Hydroxybutanoyl-CoA <=> Acetoacetyl-CoA. (S)-3-Hydroxybutanoyl-CoA + NAD+ <=> Acetoacetyl-CoA + NADH + H+ (R01975, EC 1.1.1.35). Catalysed by 3-hydroxyacyl-CoA dehydrogenase: HADH (134173016); enoyl-CoA hydratase / 3-hydroxyacyl-CoA dehydrogenase / 3,2-trans-enoyl-CoA isomerase: EHHADH.

Further reactions
L-Pipecolate => (S)-2,3,4,5-Tetrahydropyridine-2-carboxylate. L-Pipecolate + Oxygen <=> (S)-2,3,4,5-Tetrahydropyridine-2-carboxylate + Hydrogen peroxide (R02204, EC 1.5.3.7). Catalysed by sarcosine oxidase / L-pipecolate oxidase: PIPOX (134165548).
Protein lysine => Procollagen 5-hydroxy-L-lysine. Protein lysine + 2-Oxoglutarate + Oxygen <=> Procollagen 5-hydroxy-L-lysine + Succinate + CO2 (R03376, EC 1.14.11.4). Catalysed by procollagen-lysine,2-oxoglutarate 5-dioxygenase 2: PLOD2 (134155823).
Procollagen 5-hydroxy-L-lysine => 5-(D-Galactosyloxy)-L-lysine-procollagen. UDP-alpha-D-galactose + Procollagen 5-hydroxy-L-lysine <=> UDP + 5-(D-Galactosyloxy)-L-lysine-procollagen (R03380, EC 2.4.1.50). Catalysed by collagen beta-1,O-galactosyltransferase: COLGALT2 (134157388).
Protein lysine => Protein N6-methyl-L-lysine. Protein lysine + S-Adenosyl-L-methionine <=> Protein N6-methyl-L-lysine + S-Adenosyl-L-homocysteine (R03875, EC 2.1.1.354, 2.1.1.355, 2.1.1.356, 2.1.1.357, 2.1.1.360, 2.1.1.361, 2.1.1.364, 2.1.1.367). Catalysed by [histone H3]-lysine9 N-methyltransferase (ecotropic virus integration site 1 protein): MECOM (134155705); [histone H3]-lysine4 N-trimethyltransferase MLL1: KMT2A (134158532); [histone H3]-lysine4 N-trimethyltransferase MLL5: KMT2E (134173836); [histone H3]-lysine4 N-trimethyltransferase SETD1: SETD1B (134161185); [histone H3]-lysine36 N-dimethyltransferase NSD2: NSD2 (134174068); [histone H3]-lysine79 N-trimethyltransferase: DOT1L (134169160); [histone H3]-lysine27 N-trimethyltransferase EZH2: EZH2 (134167086); [histone H3]-lysine4 N-methyltransferase: SETD7 (134173344); [histone H3]-lysine9 N-trimethyltransferase PRDM2: PRDM2 (134165752); [histone H3]-lysine36 N-dimethyltransferase SETMAR: 134169638; [histone H3]-lysine36 N-dimethyltransferase NSD1: NSD1 (134158024); [histone H3]-lysine27 N-trimethyltransferase EZH1: EZH1 (134168244); [histone H4]-lysine20 N-methyltransferase PRDM6: PRDM6 (134156436); [histone H3]-lysine9 N-methyltransferase: PRDM16 (134161571).
Protein N6-methyl-L-lysine => Protein N6,N6-dimethyl-L-lysine. S-Adenosyl-L-methionine + Protein N6-methyl-L-lysine <=> S-Adenosyl-L-homocysteine + Protein N6,N6-dimethyl-L-lysine (R04866, EC 2.1.1.354, 2.1.1.355, 2.1.1.356, 2.1.1.357, 2.1.1.360). Catalysed by [histone H3]-lysine4 N-trimethyltransferase MLL1: KMT2A; [histone H3]-lysine4 N-trimethyltransferase MLL5: KMT2E; [histone H3]-lysine4 N-trimethyltransferase SETD1: SETD1B; [histone H3]-lysine36 N-dimethyltransferase NSD2: NSD2; [histone H3]-lysine79 N-trimethyltransferase: DOT1L; [histone H3]-lysine27 N-trimethyltransferase EZH2: EZH2; [histone H3]-lysine9 N-trimethyltransferase PRDM2: PRDM2; [histone H3]-lysine36 N-dimethyltransferase SETMAR: 134169638; [histone H3]-lysine36 N-dimethyltransferase NSD1: NSD1; [histone H3]-lysine27 N-trimethyltransferase EZH1: EZH1.
Protein N6,N6-dimethyl-L-lysine => Protein N6,N6,N6-trimethyl-L-lysine. S-Adenosyl-L-methionine + Protein N6,N6-dimethyl-L-lysine <=> S-Adenosyl-L-homocysteine + Protein N6,N6,N6-trimethyl-L-lysine (R04867, EC 2.1.1.354, 2.1.1.355, 2.1.1.356, 2.1.1.360). Catalysed by [histone H3]-lysine4 N-trimethyltransferase MLL1: KMT2A; [histone H3]-lysine4 N-trimethyltransferase MLL5: KMT2E; [histone H3]-lysine4 N-trimethyltransferase SETD1: SETD1B; [histone H3]-lysine36 N-dimethyltransferase NSD2: NSD2; [histone H3]-lysine79 N-trimethyltransferase: DOT1L; [histone H3]-lysine27 N-trimethyltransferase EZH2: EZH2; [histone H3]-lysine9 N-trimethyltransferase PRDM2: PRDM2; [histone H3]-lysine36 N-dimethyltransferase NSD1: NSD1; [histone H3]-lysine27 N-trimethyltransferase EZH1: EZH1.
4-Trimethylammoniobutanal => 4-Trimethylammoniobutanoate. 4-Trimethylammoniobutanal + NAD+ + H2O <=> 4-Trimethylammoniobutanoate + NADH + H+ (R03283, EC 1.2.1.3, 1.2.1.47). Catalysed by aldehyde dehydrogenase family 9 member A1: ALDH9A1 (134155265).
